Phospholipid metabolism in Hyphomicrobium nitrativorans NL23

Class: Lipid metabolism. Proteins placed by automatic annotation (unreviewed entries).

Member: acyl phosphate:glycerol-3-phosphate acyltransferase (EC 2.3.1.275). Genes: plsY (W911_14925, V5SH64)
  an acyl phosphate + sn-glycerol 3-phosphate = a 1-acyl-sn-glycero-3-phosphate + phosphate [RHEA:34075]
Member: phosphate acyltransferase (EC 2.3.1.274). Genes: plsX (W911_16925, V5SFL9)
  a fatty acyl-[ACP] + phosphate = an acyl phosphate + holo-[ACP] [RHEA:42292]
